# C5-Branched dibasic acid metabolism - Setaria viridis (green foxtail)
KEGG pathway svs00660
Organism: Setaria viridis (green foxtail) (Eukaryotes > Plants > Monocots > Grass family)
The steps and any description are KEGG's general ones. This genome's genes are matched to them by orthology.
Only part of this genome's gene assignments is listed here.
Class: Metabolism > Carbohydrate metabolism

Isoleucine biosynthesis, pyruvate => 2-oxobutanoate (module M00535, partly present)
Step 1: Pyruvate => (R)-2-Methylmalate. Reaction R07399.
Step 2: (R)-2-Methylmalate <=> 2-Methylmaleate. (R)-2-Methylmalate <=> 2-Methylmaleate + H2O (R03896, EC 4.2.1.35). Catalysed by 3-isopropylmalate/(R)-2-methylmalate dehydratase large subunit: 117865183; 3-isopropylmalate/(R)-2-methylmalate dehydratase small subunit: 117865145.
Step 3: 2-Methylmaleate <=> D-erythro-3-Methylmalate. 2-Methylmaleate + H2O <=> D-erythro-3-Methylmalate (R03898, EC 4.2.1.35). Catalysed by 3-isopropylmalate/(R)-2-methylmalate dehydratase large subunit: 117865183; 3-isopropylmalate/(R)-2-methylmalate dehydratase small subunit: 117865145.
Step 4: D-erythro-3-Methylmalate <=> 2-Oxobutanoate. 2-Oxobutanoate + CO2 + NADH + H+ <=> D-erythro-3-Methylmalate + NAD+ (R00994, EC 1.1.1.85). Catalysed by 3-isopropylmalate dehydrogenase: 117850771.

Further reactions
  Pyruvate => (S)-2-Acetolactate. (S)-2-Acetolactate + CO2 <=> 2 Pyruvate (R00226, EC 2.2.1.6). Catalysed by acetolactate synthase I/II/III large subunit: 117852066; acetolactate synthase I/III small subunit: 117833495, 117861103.
